Fatty acid biosynthesis in Lodderomyces orthopsilosis Co 90-125

Class: Lipid metabolism. Proteins placed by automatic annotation (unreviewed entries).

Member: very-long-chain (3R)-3-hydroxyacyl-CoA dehydratase (EC 4.2.1.134). Genes: CORT_0D03500 (H8X599), CORT_0G04450 (H8XAE5), CORT_0G04460 (H8XAE6)
  a very-long-chain (3R)-3-hydroxyacyl-CoA = a very-long-chain (2E)-enoyl-CoA + H2O [RHEA:45812]
Member: very-long-chain 3-oxoacyl-CoA reductase (EC 1.1.1.330). Genes: CORT_0D05140 (H8X6A6)
  a very-long-chain (3R)-3-hydroxyacyl-CoA + NADP(+) = a very-long-chain 3-oxoacyl-CoA + NADPH + H(+) [RHEA:48680]
